EMBL GEMs Acidihalobacter prosperus F5: Alanine and Aspartate Metabolism
Organism: Acidihalobacter prosperus F5
8 reactions and 12 genes.
The model file names no subsystems; reactions are grouped by the subsystem or pathway that their identifiers have in BiGG, VMH, KEGG or MetaCyc, so a group may be only a fragment of its pathway.

- L-Alanine <-> D-Alanine in the cytosol. Alanine racemase (EC 5.1.1.1), encoded by WP_070079880.1.
- D-Alanine + FAD + H2O -> FADH2 + Ammonium + Pyruvate in the cytosol. D-Amino acid dehydrogenase (EC 1.4.99.1), encoded by WP_070078748.1.
- 2-Oxoglutarate + L-Alanine <-> L-Glutamate + Pyruvate in the cytosol. L-alanine transaminase (EC 2.6.1.2), encoded by WP_070078538.1 or WP_070078576.1.
- 2-Oxoglutarate + L-Aspartate <-> L-Glutamate + Oxaloacetate in the cytosol. Aspartate transaminase (EC 2.6.1.1), encoded by WP_070079960.1 or WP_083251573.1.
- 4-Phospho-L-aspartate + H+ + NADPH -> L-Aspartate 4-semialdehyde + NADP+ + Phosphate in the cytosol. Aspartate semialdehyde dehydrogenase  irreversible (EC 1.2.1.11), encoded by WP_070077868.1.
- L-Asparagine + H2O -> L-Aspartate + Ammonium in the cytosol. L-asparaginase (EC 3.5.1.38), encoded by WP_070077371.1.
- L-Aspartate + ATP + L-Glutamine + H2O -> AMP + L-Asparagine + L-Glutamate + H+ + Diphosphate in the cytosol. Asparagine synthase (glutamine-hydrolysing) (EC 6.3.5.4), encoded by WP_070077637.1 or WP_070078886.1 or WP_083251376.1.
- L-Aspartate + H2O + O2 -> Hydrogen peroxide + Ammonium + Oxaloacetate in the cytosol. L-aspartate oxidase (EC 1.4.3.2), encoded by WP_070077954.1.